L-valine biosynthesis in Olsenella uli DSM 7084

Class: Amino-acid biosynthesis. Proteins placed by automatic annotation (unreviewed entries).

Sub-pathway: L-valine from pyruvate
Step 4 of 4: branched-chain-amino-acid transaminase (EC 2.6.1.42). Genes: Olsu_1384 (E1QWI4)
  L-isoleucine + 2-oxoglutarate = (S)-3-methyl-2-oxopentanoate + L-glutamate [RHEA:24801]
  L-valine + 2-oxoglutarate = 3-methyl-2-oxobutanoate + L-glutamate [RHEA:24813]
  L-leucine + 2-oxoglutarate = 4-methyl-2-oxopentanoate + L-glutamate [RHEA:18321]
